Organism: Chlamydomonas reinhardtii
Source: MapMan bin assignment (PLAZA 5.0)

Genes assigned to this bin (1):
- CHLRE_09g394450v5 (uncharacterized protein)

MapMan bin: Protein translocation > nucleus > nucleocytoplasmic transport > Ran-activation accessory protein (RanBP1)
Identifier: 23.5.1.5
Parent bin: Protein translocation > nucleus > nucleocytoplasmic transport
